Organism: Coffea canephora
Source: MapMan bin assignment (PLAZA 5.0)

Serine decarboxylase (1):
Cc10_g14560

Kinase (1):
Cc06_g08690

CTP:phosphorylethanolamine cytidylyltransferase (2):
Cc00_g16160 Cc06_g00040

Aminoalcohol phosphotransferase (1):
Cc11_g11100

MapMan bin: Lipid metabolism > glycerolipid biosynthesis > phosphatidylethanolamine > CDP-ethanolamine pathway
Identifier: 5.2.4.1
Parent bin: Lipid metabolism > glycerolipid biosynthesis > phosphatidylethanolamine
Child terms with annotated genes: Lipid metabolism > glycerolipid biosynthesis > phosphatidylethanolamine > CDP-ethanolamine pathway > serine decarboxylase (1); Lipid metabolism > glycerolipid biosynthesis > phosphatidylethanolamine > CDP-ethanolamine pathway > ethanolamine kinase (1); Lipid metabolism > glycerolipid biosynthesis > phosphatidylethanolamine > CDP-ethanolamine pathway > CTP:phosphorylethanolamine cytidylyltransferase (2); Lipid metabolism > glycerolipid biosynthesis > phosphatidylethanolamine > CDP-ethanolamine pathway > aminoalcohol phosphotransferase (1)
